# Cytoskeleton organisation > microtubular network > microtubule Tubulin heterodimer formation > Augmin gamma-Tubulin Ring Complex recruiting complex

Organism: Avicennia marina
Source: MapMan bin assignment (PLAZA 5.0)

Cytoskeleton organisation > microtubular network > microtubule Tubulin heterodimer formation > Augmin gamma-Tubulin Ring Complex recruiting complex > component AUG1 (1):
- MSTRG.15652

Cytoskeleton organisation > microtubular network > microtubule Tubulin heterodimer formation > Augmin gamma-Tubulin Ring Complex recruiting complex > component AUG2 (1):
MSTRG.13268

Cytoskeleton organisation > microtubular network > microtubule Tubulin heterodimer formation > Augmin gamma-Tubulin Ring Complex recruiting complex > component AUG3 (1):
- MSTRG.21308

Cytoskeleton organisation > microtubular network > microtubule Tubulin heterodimer formation > Augmin gamma-Tubulin Ring Complex recruiting complex > component AUG4 (1):
- MSTRG.6923

Cytoskeleton organisation > microtubular network > microtubule Tubulin heterodimer formation > Augmin gamma-Tubulin Ring Complex recruiting complex > component AUG5 (1):
MSTRG.2973

Cytoskeleton organisation > microtubular network > microtubule Tubulin heterodimer formation > Augmin gamma-Tubulin Ring Complex recruiting complex > component AUG6 (2):
MSTRG.24066, MSTRG.3111

Cytoskeleton organisation > microtubular network > microtubule Tubulin heterodimer formation > Augmin gamma-Tubulin Ring Complex recruiting complex > component AUG7 (1):
MSTRG.4986

Cytoskeleton organisation > microtubular network > microtubule Tubulin heterodimer formation > Augmin gamma-Tubulin Ring Complex recruiting complex > component AUG8 (4):
- MSTRG.26263
- MSTRG.6155
- MSTRG.19660
- MSTRG.10710

Cytoskeleton organisation > microtubular network > microtubule Tubulin heterodimer formation > Augmin gamma-Tubulin Ring Complex recruiting complex > accessory component EDE1 (2):
MSTRG.13094, MSTRG.14577

Identifier: 20.1.2.2
Parent bin: Cytoskeleton organisation > microtubular network > microtubule Tubulin heterodimer formation
Child terms with annotated genes: Cytoskeleton organisation > microtubular network > microtubule Tubulin heterodimer formation > Augmin gamma-Tubulin Ring Complex recruiting complex > component AUG1 (1); Cytoskeleton organisation > microtubular network > microtubule Tubulin heterodimer formation > Augmin gamma-Tubulin Ring Complex recruiting complex > component AUG2 (1); Cytoskeleton organisation > microtubular network > microtubule Tubulin heterodimer formation > Augmin gamma-Tubulin Ring Complex recruiting complex > component AUG3 (1); Cytoskeleton organisation > microtubular network > microtubule Tubulin heterodimer formation > Augmin gamma-Tubulin Ring Complex recruiting complex > component AUG4 (1); Cytoskeleton organisation > microtubular network > microtubule Tubulin heterodimer formation > Augmin gamma-Tubulin Ring Complex recruiting complex > component AUG5 (1); Cytoskeleton organisation > microtubular network > microtubule Tubulin heterodimer formation > Augmin gamma-Tubulin Ring Complex recruiting complex > component AUG6 (2); Cytoskeleton organisation > microtubular network > microtubule Tubulin heterodimer formation > Augmin gamma-Tubulin Ring Complex recruiting complex > component AUG7 (1); Cytoskeleton organisation > microtubular network > microtubule Tubulin heterodimer formation > Augmin gamma-Tubulin Ring Complex recruiting complex > component AUG8 (4); Cytoskeleton organisation > microtubular network > microtubule Tubulin heterodimer formation > Augmin gamma-Tubulin Ring Complex recruiting complex > accessory component EDE1 (2)
